CTP biosynthesis via salvage pathway in Halalkalicoccus jeotgali B3

Class: Pyrimidine metabolism. Proteins placed by automatic annotation (unreviewed entries).

Sub-pathway: CTP from cytidine
Step 1 of 3: uridine/cytidine kinase (EC 2.7.1.48). Genes: C497_13840 (D8J344)
  uridine + ATP = UMP + ADP + H(+) [RHEA:16825]
  cytidine + ATP = CMP + ADP + H(+) [RHEA:24674]
